Organism: Planococcus halocryophilus. Proteins placed by automatic annotation (unreviewed entries).

Sub-pathway: NH(3) and pyruvate from L-alanine
Step 1 of 1: alanine dehydrogenase (EC 1.4.1.1). Genes: BBI08_04525 (A0A1C7DPE5)
  L-alanine + NAD(+) + H2O = pyruvate + NH4(+) + NADH + H(+) [RHEA:18405]

Pathway: L-alanine degradation via dehydrogenase pathway (amino-acid degradation) in Planococcus halocryophilus.
